# Pinene, camphor and geraniol degradation - Acinetobacter nosocomialis
KEGG pathway ano00907
Organism: Acinetobacter nosocomialis (Prokaryotes > Bacteria > other Gammaproteobacteria > Acinetobacter)
Projected from a reference pathway through KEGG orthologs, so not all of it need apply to this organism.
Class: Metabolism > Metabolism of terpenoids and polyketides

## Reactions
* Geraniol => Geranial. Geraniol + NADP+ <=> Geranial + NADPH + H+ (R03581, EC 1.1.1.183). Catalysed by alcohol/geraniol dehydrogenase (NADP+): RR32_00225.
* Geranoyl-CoA => 3-(4-Methylpent-3-en-1-yl)pent-2-enedioyl-CoA. ATP + Geranoyl-CoA + HCO3- <=> ADP + Orthophosphate + 3-(4-Methylpent-3-en-1-yl)pent-2-enedioyl-CoA (R03494, EC 6.4.1.5). Catalysed by geranyl-CoA carboxylase alpha subunit: RR32_02590; geranyl-CoA carboxylase beta subunit: RR32_02575.
* 3-(4-Methylpent-3-en-1-yl)pent-2-enedioyl-CoA => 3-Hydroxy-3-(4-methylpent-3-en-1-yl)glutaryl-CoA. 3-Hydroxy-3-(4-methylpent-3-en-1-yl)glutaryl-CoA <=> 3-(4-Methylpent-3-en-1-yl)pent-2-enedioyl-CoA + H2O (R03493, EC 4.2.1.57). Catalysed by isohexenylglutaconyl-CoA hydratase: RR32_02585.
* 3-Hydroxy-3-(4-methylpent-3-en-1-yl)glutaryl-CoA => 7-Methyl-3-oxo-6-octenoyl-CoA. 3-Hydroxy-3-(4-methylpent-3-en-1-yl)glutaryl-CoA <=> 7-Methyl-3-oxo-6-octenoyl-CoA + Acetate (R08090, EC 4.1.3.4). Catalysed by hydroxymethylglutaryl-CoA lyase: RR32_11080.
* 7-Methyl-3-oxo-6-octenoyl-CoA => 5-Methylhex-4-enoyl-CoA. 7-Methyl-3-oxo-6-octenoyl-CoA + CoA <=> 5-Methylhex-4-enoyl-CoA + Acetyl-CoA (R08091, EC 2.3.1.16). Catalysed by acetyl-CoA acyltransferase: fadA (RR32_16550).
* (2E)-5-Methylhexa-2,4-dienoyl-CoA => 3-Hydroxy-5-methylhex-4-enoyl-CoA. (2E)-5-Methylhexa-2,4-dienoyl-CoA + H2O <=> 3-Hydroxy-5-methylhex-4-enoyl-CoA (R08093, EC 4.2.1.17). Catalysed by enoyl-CoA hydratase: RR32_11140, RR32_11355, RR32_17495; 3-hydroxyacyl-CoA dehydrogenase / enoyl-CoA hydratase / 3-hydroxybutyryl-CoA epimerase: RR32_03115; 3-hydroxyacyl-CoA dehydrogenase / enoyl-CoA hydratase / 3-hydroxybutyryl-CoA epimerase / enoyl-CoA isomerase: fadB (RR32_16545).
* 3-Hydroxy-5-methylhex-4-enoyl-CoA => 5-Methyl-3-oxo-4-hexenoyl-CoA. 3-Hydroxy-5-methylhex-4-enoyl-CoA + NAD+ <=> 5-Methyl-3-oxo-4-hexenoyl-CoA + NADH + H+ (R08094, EC 1.1.1.35). Catalysed by 3-hydroxyacyl-CoA dehydrogenase / enoyl-CoA hydratase / 3-hydroxybutyryl-CoA epimerase: RR32_03115; 3-hydroxyacyl-CoA dehydrogenase / enoyl-CoA hydratase / 3-hydroxybutyryl-CoA epimerase / enoyl-CoA isomerase: fadB.
* 5-Methyl-3-oxo-4-hexenoyl-CoA => 3-Methylcrotonyl-CoA. 5-Methyl-3-oxo-4-hexenoyl-CoA + CoA <=> 3-Methylcrotonyl-CoA + Acetyl-CoA (R08095, EC 2.3.1.16). Catalysed by acetyl-CoA acyltransferase: fadA.
* cis-2-Methyl-5-isopropylhexa-2,5-dienoyl-CoA => 3-Hydroxy-2,6-dimethyl-5-methylene-heptanoyl-CoA. cis-2-Methyl-5-isopropylhexa-2,5-dienoyl-CoA + H2O <=> 3-Hydroxy-2,6-dimethyl-5-methylene-heptanoyl-CoA (R06411, EC 4.2.1.17). Catalysed by enoyl-CoA hydratase: RR32_11140, RR32_11355, RR32_17495; 3-hydroxyacyl-CoA dehydrogenase / enoyl-CoA hydratase / 3-hydroxybutyryl-CoA epimerase: RR32_03115; 3-hydroxyacyl-CoA dehydrogenase / enoyl-CoA hydratase / 3-hydroxybutyryl-CoA epimerase / enoyl-CoA isomerase: fadB.
* trans-2-Methyl-5-isopropylhexa-2,5-dienoyl-CoA => 3-Hydroxy-2,6-dimethyl-5-methylene-heptanoyl-CoA. trans-2-Methyl-5-isopropylhexa-2,5-dienoyl-CoA + H2O <=> 3-Hydroxy-2,6-dimethyl-5-methylene-heptanoyl-CoA (R06412, EC 4.2.1.17). Catalysed by enoyl-CoA hydratase: RR32_11140, RR32_11355, RR32_17495; 3-hydroxyacyl-CoA dehydrogenase / enoyl-CoA hydratase / 3-hydroxybutyryl-CoA epimerase: RR32_03115; 3-hydroxyacyl-CoA dehydrogenase / enoyl-CoA hydratase / 3-hydroxybutyryl-CoA epimerase / enoyl-CoA isomerase: fadB.
* Nerol => cis-Citral. Nerol + NADP+ <=> cis-Citral + NADPH + H+ (R08083, EC 1.1.1.183). Catalysed by alcohol/geraniol dehydrogenase (NADP+): RR32_00225.
* Links (R)-(+)-Citronellal and Citronellate. (R)-(+)-Citronellal + NAD+ + H2O <=> Citronellate + NADH + H+ (R08087, EC 1.2.1.-). Catalysed by citronellol/citronellal dehydrogenase: RR32_02570.
* Citronellate => Citronellyl-CoA. Citronellate + CoA + ATP <=> Citronellyl-CoA + AMP + Diphosphate (R08088, EC 6.2.1.-). Catalysed by citronellyl-CoA synthetase: RR32_16060.
* Citronellyl-CoA => Geranoyl-CoA. Citronellyl-CoA + Acceptor <=> Geranoyl-CoA + Reduced acceptor (R08089, EC 1.3.99.-). Catalysed by citronellyl-CoA dehydrogenase: RR32_02580.
* Links (S)-(-)-Citronellal and Citronellate. (S)-(-)-Citronellal + NAD+ + H2O <=> Citronellate + NADH + H+ (R08096, EC 1.2.1.-). Catalysed by citronellol/citronellal dehydrogenase: RR32_02570.
* Links beta-Citronellol and (R)-(+)-Citronellal. beta-Citronellol + NAD+ <=> (R)-(+)-Citronellal + NADH + H+ (R10125, EC 1.1.1.-). Catalysed by citronellol/citronellal dehydrogenase: RR32_02570.
* Links (-)-Citronellol and (S)-(-)-Citronellal. (-)-Citronellol + NAD+ <=> (S)-(-)-Citronellal + NADH + H+ (R10126, EC 1.1.1.-). Catalysed by citronellol/citronellal dehydrogenase: RR32_02570.
